AGORA2 Lachnospira pectinoschiza ERR1022401: Plant polysaccharide degradation
Organism: Lachnospira pectinoschiza ERR1022401
4 reactions and 1 gene.
Reactions are grouped by the subsystem they have in other AGORA2 strains.

1. a-galactosidase (melibiose) (GALS3), EC 3.2.1.22
   H2O + Melibiose => D-Galactose + D-glucose  (cytoplasm)
   Genes: ERR1022401.contigs.RAST.CDS.2451
   MetaNetX MNXR93706

2. a-galactosidase (stachyose) (STYSGH), EC 3.2.1.22
   H2O + Stachyose <=> D-Galactose + Raffinose  (cytoplasm)
   Genes: ERR1022401.contigs.RAST.CDS.2451
   MetaNetX MNXR35877

3. Raffinose galactohydrolase (RAFGH), EC 3.2.1.22
   H2O + Raffinose => D-Galactose + Sucrose  (cytoplasm)
   Genes: ERR1022401.contigs.RAST.CDS.2451
   MetaNetX MNXR32322

4. Pectin degradation, extracellular (PECTIN_DEGe), EC 3.2.1.15
   390 H2O + H+ + pectins => 390 D-Galacturonate + 195 methanol  (extracellular)